L-lysine degradation via saccharopine pathway in Trichoplusia ni

Class: Amino-acid degradation. Proteins placed by automatic annotation (unreviewed entries).

Other members. Genes: LOC113492358 (A0A7E5VBH2), LOC113497359 (A0A7E5VWN2), LOC113498769 (A0A7E5W2I0), LOC113503145 (A0A7E5WJA3)
